External stimuli response > symbiont > common symbiotic signalling pathway (CSSP) > receptor kinase (SymRK/DMI2)
Lotus japonicus, MapMan bin assignment (MapMan store resource 543)

Identifier: 26.10.1.3
Parent bin: External stimuli response > symbiont > common symbiotic signalling pathway (CSSP)

Genes assigned to this bin (1):
- lotjagi2g1v0330500
